A KEGG organism pathway
Organism: Alteromonas ulvae (Prokaryotes > Bacteria > other Gammaproteobacteria > Alteromonas)
The steps and any description are KEGG's general ones. This genome's genes are matched to them by orthology.
Only part of this genome's gene assignments is listed here.

Reaction sequence 1:
1. Carbamoyl phosphate + L-Ornithine => L-Citrulline. Carbamoyl phosphate + L-Ornithine <=> Orthophosphate + L-Citrulline (R01398, EC 2.1.3.3). Catalysed by ornithine carbamoyltransferase: ACOJR9_02130.
2. L-Citrulline + L-Aspartate => N-(L-Arginino)succinate. ATP + L-Citrulline + L-Aspartate <=> AMP + Diphosphate + N-(L-Arginino)succinate (R01954, EC 6.3.4.5). Catalysed by argininosuccinate synthase: ACOJR9_02125.
3. N-(L-Arginino)succinate => L-Arginine + Fumarate. N-(L-Arginino)succinate <=> Fumarate + L-Arginine (R01086, EC 4.3.2.1). Catalysed by argininosuccinate lyase: argH (ACOJR9_02120).

Reaction sequence 2 (genes listed for only part of it):
1. L-Glutamate => N-Acetyl-L-glutamate. Acetyl-CoA + L-Glutamate <=> CoA + N-Acetyl-L-glutamate (R00259, EC 2.3.1.1). Catalysed by amino-acid N-acetyltransferase: argA (ACOJR9_02115).
2. N-Acetyl-L-glutamate => N-Acetyl-L-glutamate 5-phosphate. ATP + N-Acetyl-L-glutamate <=> ADP + N-Acetyl-L-glutamate 5-phosphate (R02649, EC 2.7.2.8). Catalysed by acetylglutamate kinase: argB (ACOJR9_02135).
3. N-Acetyl-L-glutamate 5-phosphate => N-Acetyl-L-glutamate 5-semialdehyde. N-Acetyl-L-glutamate 5-semialdehyde + Orthophosphate + NADP+ <=> N-Acetyl-L-glutamate 5-phosphate + NADPH + H+ (R03443, EC 1.2.1.38). Catalysed by N-acetyl-gamma-glutamyl-phosphate reductase: argC (ACOJR9_02140).
4. N-Acetyl-L-glutamate 5-semialdehyde => N-Acetylornithine. N-Acetylornithine + 2-Oxoglutarate <=> N-Acetyl-L-glutamate 5-semialdehyde + L-Glutamate (R02283, EC 2.6.1.11). Catalysed by acetylornithine/N-succinyldiaminopimelate aminotransferase: ACOJR9_02010.
5. N-Acetylornithine + Carbamoyl phosphate => N-Acetyl-L-citrulline. Reaction R07245.
6. N-Acetyl-L-citrulline => L-Citrulline. Reaction R09107.
7. L-Citrulline + L-Aspartate => N-(L-Arginino)succinate. Reaction R01954 (ACOJR9_02125), as in step 2 of reaction sequence 1.
8. N-(L-Arginino)succinate => L-Arginine + Fumarate. Reaction R01086 (argH), as in step 3 of reaction sequence 1.

Reaction sequence 3 (genes listed for only part of it):
1. Ammonia => L-Glutamine. ATP + L-Glutamate + Ammonia <=> ADP + Orthophosphate + L-Glutamine (R00253, EC 6.3.1.2). Catalysed by glutamine synthetase: glnA (ACOJR9_15310).
2. L-Glutamine => Carbamoyl phosphate. 2 ATP + L-Glutamine + HCO3- + H2O <=> 2 ADP + Orthophosphate + L-Glutamate + Carbamoyl phosphate (R00575, EC 6.3.5.5). Catalysed by carbamoyl-phosphate synthase large subunit: carB (ACOJR9_07200); carbamoyl-phosphate synthase small subunit: carA (ACOJR9_07195).
3. Carbamoyl phosphate => L-Citrulline. Reaction R01398 (ACOJR9_02130), as in step 1 of reaction sequence 1.
4. L-Citrulline => N-(L-Arginino)succinate. Reaction R01954 (ACOJR9_02125), as in step 2 of reaction sequence 1.
5. N-(L-Arginino)succinate => L-Arginine. Reaction R01086 (argH), as in step 3 of reaction sequence 1.
6. L-Arginine => CO2 + Ammonia. Reaction R13308.

Further reactions:
- L-Glutamate <=> Ammonia. L-Glutamate + NAD+ + H2O <=> 2-Oxoglutarate + Ammonia + NADH + H+ (R00243, EC 1.4.1.2). Catalysed by glutamate dehydrogenase: ACOJR9_09780.
- L-Glutamate <=> Ammonia. L-Glutamate + NADP+ + H2O <=> 2-Oxoglutarate + Ammonia + NADPH + H+ (R00248, EC 1.4.1.4). Catalysed by glutamate dehydrogenase (NADP+): gdhA (ACOJR9_10515).
- L-Glutamine => Ammonia. L-Glutamine + H2O <=> L-Glutamate + Ammonia (R00256, EC 3.5.1.2, 6.3.5.5). Catalysed by glutaminase: glsB (ACOJR9_13350); carbamoyl-phosphate synthase large subunit: carB; carbamoyl-phosphate synthase small subunit: carA.
- 2-Oxoglutarate => L-Glutamate. L-Alanine + 2-Oxoglutarate <=> Pyruvate + L-Glutamate (R00258, EC 2.6.1.2). Catalysed by alanine-synthesizing transaminase: ACOJR9_08625.
- 2-Oxoglutarate => L-Glutamate. L-Aspartate + 2-Oxoglutarate <=> Oxaloacetate + L-Glutamate (R00355, EC 2.6.1.1). Catalysed by aspartate aminotransferase: ACOJR9_08930.

Name of this pathway: Arginine biosynthesis - Alteromonas ulvae
KEGG pathway auv00220
Class: Metabolism > Amino acid metabolism

Modules complete in this genome:
- Arginine biosynthesis, ornithine => arginine (M00844)
